Responses to stimuli: abiotic stimuli and stresses

Organism: Vitis vinifera
Source: Plant Reactome R-VVN-8932729; GO: response to stimulus (GO:0050896)

Inferred computationally, by protein orthology, from the curated rice pathway; names of forms and residue numbers follow that pathway's proteins.

Child pathways:
- Response to cold temperature
- Response to submergence
- Response to Drought
- Flowering under drought stress
- Response to heavy metals
- Response to salinity
- Gravitropism under normal or artificial gravity environments

Members (sub-pathways included) (203): Vitvi00g04528, Vitvi01g00244, Vitvi01g00288, Vitvi01g00394, Vitvi01g00442, Vitvi01g00455, Vitvi01g01038, Vitvi01g01826, Vitvi02g00048, Vitvi02g00114, Vitvi02g00250, Vitvi02g00295, Vitvi02g00407, Vitvi02g00451, Vitvi02g01286, Vitvi02g01288, Vitvi02g01365, Vitvi02g01717, Vitvi02g01729, Vitvi02g04050, Vitvi02g04095, Vitvi03g00026, Vitvi03g00137, Vitvi03g00155, Vitvi03g00249, Vitvi03g00263, Vitvi03g00304, Vitvi03g00452, Vitvi03g01574, Vitvi04g00076, Vitvi04g00091, Vitvi04g00127, Vitvi04g00298, Vitvi04g00511, Vitvi04g00567, Vitvi04g00573, Vitvi04g00769, Vitvi04g01151, Vitvi04g01162, Vitvi04g01234, Vitvi04g01244, Vitvi04g02158, Vitvi04g02159, Vitvi04g02160, Vitvi05g00130, Vitvi05g00409, Vitvi05g00442, Vitvi05g00561, Vitvi05g01732, Vitvi05g01733, Vitvi06g00216, Vitvi06g00281, Vitvi06g00356, Vitvi06g00368, Vitvi06g00533, Vitvi06g00652, Vitvi06g00741, Vitvi06g00787, Vitvi06g00972, Vitvi06g01344, Vitvi06g01349, Vitvi06g01473, Vitvi06g01478, Vitvi07g00063, Vitvi07g00077, Vitvi07g00078, Vitvi07g00167, Vitvi07g00496, Vitvi07g00515, Vitvi07g00544, Vitvi07g01323, Vitvi07g01475, Vitvi07g01500, Vitvi07g01602, Vitvi07g01702, Vitvi07g01959, Vitvi07g03030, Vitvi07g04718, Vitvi08g00108, Vitvi08g00274, Vitvi08g00977, Vitvi08g00978, Vitvi08g01038, Vitvi08g01117, Vitvi08g01143, Vitvi08g01221, Vitvi08g01470, Vitvi08g01473, Vitvi08g01497, Vitvi08g01603, Vitvi08g01720, Vitvi08g01879, Vitvi08g01924, Vitvi08g02055, Vitvi09g00156, Vitvi09g00753, Vitvi09g00767, Vitvi09g01011, Vitvi09g01122, Vitvi10g00017, Vitvi10g00037, Vitvi10g00094, Vitvi10g00639, Vitvi10g00739, Vitvi10g00777, Vitvi10g00838, Vitvi10g00886, Vitvi10g00888, Vitvi10g01394, Vitvi10g01476, Vitvi10g04300, Vitvi10g04464, Vitvi11g00037, Vitvi11g00137, Vitvi11g00197, Vitvi11g00228, Vitvi11g01186, Vitvi11g01198, Vitvi12g00388, Vitvi12g00670, Vitvi12g00770, Vitvi12g01667, Vitvi12g02059, Vitvi12g02071, Vitvi12g02204, Vitvi12g02250, Vitvi13g00004, Vitvi13g00053, Vitvi13g00177, Vitvi13g00203, Vitvi13g00344, Vitvi13g00613, Vitvi13g00692, Vitvi13g01402, Vitvi13g01611, Vitvi13g01734, Vitvi13g01735, Vitvi14g00093, Vitvi14g00137, Vitvi14g00183, Vitvi14g00277, Vitvi14g01226, Vitvi14g01296, Vitvi14g01899, Vitvi14g01952, Vitvi14g01968, Vitvi14g01985, Vitvi14g02607, Vitvi14g02934, Vitvi14g02935, Vitvi14g04138, Vitvi14g04262, Vitvi15g00601, Vitvi15g00612, Vitvi15g00640, Vitvi15g00643, Vitvi15g00885, Vitvi15g01003, Vitvi15g04655, Vitvi16g00068, Vitvi16g00075, Vitvi16g00168, Vitvi16g00280, Vitvi16g00380, Vitvi16g00831, Vitvi16g00891, Vitvi16g00942, Vitvi16g01213, Vitvi16g01371, Vitvi16g01405, Vitvi16g04340, Vitvi17g00025, Vitvi17g00328, Vitvi17g00374, Vitvi17g00495, Vitvi17g00640, Vitvi18g00042, Vitvi18g00111, Vitvi18g00127, Vitvi18g00241, Vitvi18g00242, Vitvi18g00250, Vitvi18g00381, Vitvi18g00454, Vitvi18g00463, Vitvi18g00602, Vitvi18g00667, Vitvi18g00777, Vitvi18g00784, Vitvi18g00924, Vitvi18g00976, Vitvi18g01048, Vitvi18g02191, Vitvi18g02758, Vitvi18g02978, Vitvi18g03385, Vitvi18g04174, Vitvi18g04639, Vitvi19g00020, Vitvi19g00061, Vitvi19g00457, Vitvi19g00538, Vitvi19g04438
Oryza sativa Japonica Group genes: CPK13, CPK5, RBOHE, RBOHF